EMBL GEMs Streptomyces xiamenensis 318: Glycine and Serine Metabolism
Organism: Streptomyces xiamenensis 318
10 reactions and 16 genes.
The model file names no subsystems; reactions are grouped by the subsystem or pathway that their identifiers have in BiGG, VMH, KEGG or MetaCyc, so a group may be only a fragment of its pathway.

1. D-serine dehydrogenase (DSERDHr)
   NADP+ + D-Serine <-> 2-Aminomalonate semialdehyde + H+ + NADPH  (cytosol)
   Genes: SXIM_RS14875 [WP_046724332_1]

2. L-serine dehydrogenase (LSERDHr), EC 1.1.1.276
   NADP+ + L-Serine <-> 2-Aminomalonate semialdehyde + H+ + NADPH  (cytosol)
   Genes: SXIM_RS12610 [WP_030732253_1] or SXIM_RS14875 [WP_046724332_1]

3. Glycerate kinase (GLYCK2), EC 2.7.1.31
   ATP + (R)-Glycerate -> D-Glycerate 2-phosphate + ADP + H+  (cytosol)
   Genes: SXIM_RS23415 [WP_046725053_1]

4. Phosphoglycerate dehydrogenase (PGCD), EC 1.1.1.95
   3-Phospho-D-glycerate + NAD+ -> 3-Phosphohydroxypyruvate + H+ + NADH  (cytosol)
   Genes: SXIM_RS12560 [WP_030732226_1] or serA [WP_030738885_1] or WP_046725895.1 or WP_046725933.1

5. Phosphoserine transaminase (PSERT), EC 2.6.1.52
   3-Phosphohydroxypyruvate + L-Glutamate -> 2-Oxoglutarate + O-Phospho-L-serine  (cytosol)
   Genes: serC [WP_046724477_1]

6. Phosphoserine phosphatase (L-serine) (PSP_L), EC 3.1.3.3
   H2O + O-Phospho-L-serine -> Phosphate + L-Serine  (cytosol)
   Genes: serB [WP_030733794_1] or SXIM_RS14840 [WP_078635326_1]

7. Glycine hydroxymethyltransferase, reversible (GHMT2r), EC 2.1.2.1
   L-Serine + 5,6,7,8-Tetrahydrofolate <-> Glycine + H2O + 5,10-Methylenetetrahydrofolate  (cytosol)
   Genes: SXIM_RS21260 [WP_030738784_1] or SXIM_RS24835 [WP_046725161_1]

8. Glycine C-acetyltransferase (GLYAT), EC 2.3.1.37
   Acetyl-CoA + Glycine <-> L-2-Amino-3-oxobutanoate + CoA  (cytosol)
   Genes: SXIM_RS15115 [WP_046724380_1]

9. L-serine deaminase (SERD_L), EC 4.3.1.19
   L-Serine -> Ammonium + Pyruvate  (cytosol)
   Genes: ilvA [WP_030728546_1] or SXIM_RS21255 [WP_046724899_1]

10. L-threonine dehydrogenase (THRD), EC 1.1.1.103
   NAD+ + L-Threonine -> L-2-Amino-3-oxobutanoate + H+ + NADH  (cytosol)
   Genes: SXIM_RS23915 [WP_030730960_1]

Genes: SXIM_RS14875, SXIM_RS21260, SXIM_RS24835, SXIM_RS15115, SXIM_RS23415, SXIM_RS12610, SXIM_RS12560, serA, WP_046725895.1, WP_046725933.1, serC, serB, SXIM_RS14840, ilvA, SXIM_RS21255, SXIM_RS23915